Cell wall organisation > hemicellulose > xylan > modification and degradation > O-acetyltransferase (RWA)
Chenopodium quinoa, MapMan bin assignment (PLAZA 5.0)

Identifier: 21.2.2.2.1
Parent bin: Cell wall organisation > hemicellulose > xylan > modification and degradation

Genes assigned to this bin (4):
LOC110728616, LOC110690356, AUR62016241, AUR62032780
